Serine biosynthesis in Bacillus licheniformis DSM 13 ATCC 14580

Genome GCF_000008425.1 (Bacilli); 3 of 4 orthologous groups present.

- SerA, Phosphoglycerate dehydrogenase (COG0111; EC 1.1.1.95): BLI_RS12125 (WP_009327988.1, 525 aa), BLI_RS18185 (WP_003185530.1, 316 aa), BLI_RS19975 (WP_223307064.1, 206 aa), BLI_RS22750 (WP_223307126.1, 98 aa)
- SerC, Phosphoserine aminotransferase (COG1932; EC 2.6.1.52): BLI_RS05355 (WP_003180262.1, 357 aa)
- GlyA, Glycine/serine hydroxymethyltransferase (COG0112; EC 2.1.2.1): BLI_RS19340 (WP_003186018.1, 415 aa)
Not found in this genome: SerB (COG0560)
